D-alanine biosynthesis in Kribbella capetownensis

Class: Amino-acid biosynthesis. Proteins placed by automatic annotation (unreviewed entries).

Sub-pathway: D-alanine from L-alanine
Step 1 of 1: alanine racemase (EC 5.1.1.1). Genes: alr (E0H75_40045, A0A4R0J4I8), alr (E0H75_00255, A0A4R0JXK0)
  L-alanine = D-alanine [RHEA:20249]
